DTTP biosynthesis in Desulfolutivibrio sulfodismutans

Class: Pyrimidine metabolism. Proteins placed by automatic annotation (unreviewed entries).

Member: thymidylate synthase (FAD) (EC 2.1.1.148). Genes: thyX (G3N56_17230, A0A7K3NT98)
  dUMP + (6R)-5,10-methylene-5,6,7,8-tetrahydrofolate + NADPH + H(+) = dTMP + (6S)-5,6,7,8-tetrahydrofolate + NADP(+) [RHEA:29043]
